AGORA2 Ruminococcus lactaris ATCC 29176: Pentose and glucuronate interconversions
Organism: Ruminococcus lactaris ATCC 29176
3 reactions and 4 genes.

- L-arabinitol + Nicotinamide adenine dinucleotide phosphate ⇌ L-arabinose + proton + Nicotinamide adenine dinucleotide phosphate - reduced in the cytosol. L-arabinitol:NADP oxidoreductase (EC 1.1.1.21), encoded by 471875.6.peg.1774 or 471875.6.peg.67.
- D-Mannonate + Nicotinamide adenine dinucleotide ⇌ D-Fructuronate + proton + Nicotinamide adenine dinucleotide - reduced in the cytosol. Mannonate oxidoreductase (EC 1.1.1.57), encoded by 471875.6.peg.87.
- L-Ribulose 5-phosphate ⇌ L-Xylulose 5-phosphate in the cytosol. L-ribulose-5-phosphate 3-epimerase (EC 5.1.3.22, 5.-.-.-), encoded by 471875.6.1319_38.peg.

Genes: 471875.6.peg.1774, 471875.6.peg.67, 471875.6.peg.87, 471875.6.1319_38.peg